# Nucleocytoplasmic transport - Daktulosphaira vitifoliae (grape phylloxera)
KEGG pathway dvt03013
Organism: Daktulosphaira vitifoliae (grape phylloxera) (Eukaryotes > Animals > Insects > other Insecta)
Projected from a reference pathway through KEGG orthologs, so not all of it need apply to this organism.
Class: Genetic Information Processing > Translation

[Genes]
* 126899771: aladin-like isoform X1 [K14320]
* 126899773: DEAD-box helicase Dbp80-like isoform X1 [K18655; EC 5.6.2.7]
* 126908090: ATP-dependent RNA helicase DDX19A-like [K18655; EC 5.6.2.7]
* Rae1 (126903541): protein Rae1 [K14298]
* Nup98-96 (126902468): nuclear pore complex protein Nup98-Nup96 [K14297]
* mbo (126907567): nuclear pore complex protein Nup88 [K14318]
* RanGAP (126902080): ran GTPase-activating protein 1 [K14319]
* lwr (126900877): SUMO-conjugating enzyme UBC9-B [K10577]
* 126900520: small ubiquitin-related modifier-like [K12160]
* 126900691: small ubiquitin-related modifier-like [K12160]
* Sumo (126910378): small ubiquitin-related modifier 3 [K12160]
* Nup75 (126905329): nuclear pore complex protein Nup85 isoform X1 [K14304]
* 126895432: protein SEC13 homolog [K14004]
* 126908544: protein SEC13 homolog [K14004]
* Nup107 (126905630): nuclear pore complex protein Nup107 [K14301]
* Nup133 (126902960): nuclear pore complex protein Nup133 [K14300]
* Nup44A (126903989): nucleoporin SEH1-A [K14299]
* Nup43 (126908631): nucleoporin Nup43 isoform X1 [K14305]
* Nup62 (126902486): nuclear pore glycoprotein p62 [K14306]
* 126906186: probable nucleoporin Nup54 [K14308]
* Nup205 (126899391): nuclear pore complex protein Nup205 isoform X1 [K14310]
* Nup154 (126907591): nuclear pore complex protein Nup155 isoform X1 [K14312]
* 126897833: nuclear pore complex protein Nup93-like [K14309]
* 126908688: nuclear pore complex protein Nup93-like [K14309]
* 126900290: nucleoporin NUP35-like [K14313]
* Gp210 (126901789): nuclear pore membrane glycoprotein 210 [K14314]
* Kr-h2 (126907007): Krueppel homolog 2 [K20724]
* 126900916: importin subunit alpha-1-like [K15043]
* Kap-alpha3 (126898561): importin subunit alpha-4 isoform X1 [K23583]
* 126899412: importin subunit alpha-3-like [K23583]
* Kap-alpha1 (126902518): importin subunit alpha-7 [K15042]
* 126897758: importin subunit beta-like [K14293]
* 126903698: importin subunit beta-1-like [K14293]
* Tnpo (126901888): transportin-1 [K18752]
* Tnpo-SR (126896038): transportin-3 [K15436]
* 126904600: importin-4-like [K20221]
* Karybeta3 (126904255): importin-5 [K20222]
* msk (126895878): importin-7 [K20223]
* Impbeta11 (126898267): importin-11 isoform X1 [K25201]
* cdm (126902274): importin-13 [K25202]
* Snup (126903321): snurportin-1 isoform X1 [K13151]
* emb (126905529): exportin-1 [K14290]
* Cse1 (126906959): exportin-2 [K18423]
* 126902710: exportin-4-like isoform X1 [K25203]
* Ranbp21 (126896225): exportin-5 [K14289]
* ebo (126900260): exportin-6 [K25204]
* Ranbp16 (126907822): exportin-7 [K18460]
* Ran (126900285): GTP-binding nuclear protein Ran [K07936]
* 126905476: elongation factor 1-alpha [K03231]
* Phax (126899584): phosphorylated adapter RNA export protein [K14291]
* Cbp80 (126904022): nuclear cap-binding protein subunit 1 isoform X1 [K12882]
* 126898771: nuclear cap-binding protein subunit 2-like [K12883]
* Nmd3 (126897289): 60S ribosomal export protein NMD3 [K07562]
* tsu (126903869): RNA-binding protein 8A [K12876]
* 126893578: protein mago nashi homolog [K12877]
* 126899783: protein mago nashi homolog [K12877]
* 126893718: eukaryotic initiation factor 4A-III-like isoform X1 [K13025; EC 5.6.2.7]
* 126897865: eukaryotic initiation factor 4A-III [K13025; EC 5.6.2.7]
* Bin1 (126901889): histone deacetylase complex subunit SAP18 [K14324]
* RnpS1 (126900167): RNA-binding protein with serine-rich domain 1 [K14325]
* Pnn (126905333): pinin [K13114]
* Ref1 (126895101): THO complex subunit 4 [K12881]
* Upf1 (126895961): regulator of nonsense transcripts 1 [K14326; EC 5.6.2.5, 5.6.2.3]
* 126896029: regulator of nonsense transcripts 1 homolog [K14326; EC 5.6.2.5, 5.6.2.3]
* 126899269: regulator of nonsense transcripts 1 homolog [K14326; EC 5.6.2.5, 5.6.2.3]
* 126903753: regulator of nonsense transcripts 1-like [K14326; EC 5.6.2.5, 5.6.2.3]
* 126904949: regulator of nonsense transcripts 1-like [K14326; EC 5.6.2.5, 5.6.2.3]
* 126904965: regulator of nonsense transcripts 1-like [K14326; EC 5.6.2.5, 5.6.2.3]
* 126904988: regulator of nonsense transcripts 1 homolog [K14326; EC 5.6.2.5, 5.6.2.3]
* 126905060: regulator of nonsense transcripts 1 homolog [K14326; EC 5.6.2.5, 5.6.2.3]
* 126908294: regulator of nonsense transcripts 1 homolog [K14326; EC 5.6.2.5, 5.6.2.3]
* Upf2 (126895037): regulator of nonsense transcripts 2 [K14327]
* 126897692: nuclear RNA export factor 1-like isoform X1 [K14284]
* 126899754: nuclear RNA export factor 1-like isoform X1 [K14284]
* 126899210: uncharacterized protein LOC126899210 isoform X1 [K14285]
* Hel25E (126895607): ATP-dependent RNA helicase WM6 [K12812; EC 5.6.2.7]
* Pym (126896320): partner of Y14 and mago [K14294]
* Hpr1 (126904288): THO complex subunit 1 isoform X1 [K12878]
* tho2 (126894625): THO complex subunit 2 isoform X1 [K12879]
* thoc5 (126893978): THO complex subunit 5 homolog isoform X1 [K13174]
* thoc6 (126901370): THO complex subunit 6 [K13175]
* thoc7 (126901845): THO complex subunit 7 homolog [K13176]
* tex (126898723): THO complex subunit 3 [K12880]
